A KEGG organism pathway
Organism: Haemophilus ducreyi (Prokaryotes > Bacteria > other Gammaproteobacteria > Haemophilus)
Genes are placed on KEGG's reference pathway by orthology. The organism may not use every step.

[Reactions]
  1D-myo-Inositol 3-phosphate => myo-Inositol. 1D-myo-Inositol 3-phosphate + H2O <=> myo-Inositol + Orthophosphate (R01187, EC 3.1.3.25). Catalysed by myo-inositol-1(or 4)-monophosphatase: suhB (HD_0440).
  Inositol 1-phosphate => myo-Inositol. Inositol 1-phosphate + H2O <=> myo-Inositol + Orthophosphate (R01185, EC 3.1.3.25). Catalysed by myo-inositol-1(or 4)-monophosphatase: suhB.
  Glycerone phosphate => D-Glyceraldehyde 3-phosphate. D-Glyceraldehyde 3-phosphate <=> Glycerone phosphate (R01015, EC 5.3.1.1). Catalysed by triosephosphate isomerase (TIM): tpiA (HD_0762).
  myo-Inositol 4-phosphate => myo-Inositol. myo-Inositol 4-phosphate + H2O <=> myo-Inositol + Orthophosphate (R01186, EC 3.1.3.25). Catalysed by myo-inositol-1(or 4)-monophosphatase: suhB.

The pathway described above: Inositol phosphate metabolism - Haemophilus ducreyi
KEGG pathway hdu00562
Class: Metabolism > Carbohydrate metabolism
